Cysteine and methionine metabolism - Deinococcus grandis
KEGG pathway dga00270
Organism: Deinococcus grandis (Prokaryotes > Bacteria > Deinococcota > Deinococcus)
Derived from the reference map by orthology, which does not show that the pathway is active here.
Class: Metabolism > Amino acid metabolism

[Methionine biosynthesis, aspartate => homoserine => methionine (module M00017, partly present)]
1. L-Aspartate => 4-Phospho-L-aspartate. ATP + L-Aspartate <=> ADP + 4-Phospho-L-aspartate (R00480, EC 2.7.2.4). Catalysed by aspartate kinase: DEGR_15700.
2. 4-Phospho-L-aspartate => L-Aspartate 4-semialdehyde. L-Aspartate 4-semialdehyde + Orthophosphate + NADP+ <=> 4-Phospho-L-aspartate + NADPH + H+ (R02291, EC 1.2.1.11). Catalysed by aspartate-semialdehyde dehydrogenase: asd (DEGR_06930).
3. L-Aspartate 4-semialdehyde <=> L-Homoserine. L-Homoserine + NAD+ <=> L-Aspartate 4-semialdehyde + NADH + H+ (R01773, EC 1.1.1.3). Catalysed by homoserine dehydrogenase: DEGR_08340. Alternatively: L-Homoserine + NADP+ <=> L-Aspartate 4-semialdehyde + NADPH + H+ (R01775, EC 1.1.1.3). Catalysed by homoserine dehydrogenase: DEGR_08340.
4. L-Homoserine <=> O-Succinyl-L-homoserine. Succinyl-CoA + L-Homoserine <=> CoA + O-Succinyl-L-homoserine (R01777, EC 2.3.1.46). Catalysed by homoserine O-acetyltransferase/O-succinyltransferase: metX (DEGR_11790), DEGR_20360.
5. O-Succinyl-L-homoserine => L-Cystathionine. Reaction R03260. No gene is listed for this step.
6. From the product of step 3: L-Homoserine => O-Phospho-L-homoserine. ATP + L-Homoserine <=> ADP + O-Phospho-L-homoserine (R01771, EC 2.7.1.39). Catalysed by homoserine kinase: thrB (DEGR_00730).
7. O-Phospho-L-homoserine => L-Cystathionine. Reaction R13363. No gene is listed for this step.
8. L-Cystathionine => L-Homocysteine. L-Cystathionine + H2O <=> L-Homocysteine + Ammonia + Pyruvate (R01286, EC 4.4.1.13). Catalysed by cysteine-S-conjugate beta-lyase: DEGR_21980.
9. L-Homocysteine => L-Methionine. 5-Methyltetrahydrofolate + L-Homocysteine <=> Tetrahydrofolate + L-Methionine (R00946, EC 2.1.1.13). Catalysed by 5-methyltetrahydrofolate--homocysteine methyltransferase: metH (DEGR_13100).

[Cysteine biosynthesis, methionine => cysteine (module M00609, partly present)]
1. L-Methionine => S-Adenosyl-L-methionine. Orthophosphate + Diphosphate + S-Adenosyl-L-methionine <=> ATP + L-Methionine + H2O (R00177, EC 2.5.1.6). Catalysed by S-adenosylmethionine synthetase: metK (DEGR_30820).
2. S-Adenosyl-L-methionine => S-Adenosyl-L-homocysteine. Reaction R10404. No gene is listed for this step.
3. S-Adenosyl-L-homocysteine => S-Ribosyl-L-homocysteine. S-Adenosyl-L-homocysteine + H2O <=> S-Ribosyl-L-homocysteine + Adenine (R00194, EC 3.2.2.9). Catalysed by adenosylhomocysteine nucleosidase: DEGR_21990.
4. S-Ribosyl-L-homocysteine => L-Homocysteine. S-Ribosyl-L-homocysteine <=> (S)-4,5-Dihydroxypentane-2,3-dione + L-Homocysteine (R01291, EC 4.4.1.21). Catalysed by S-ribosylhomocysteine lyase: luxS (DEGR_00770).
5. L-Homocysteine => L-Cystathionine. Reaction R10305. No gene is listed for this step.
6. L-Cystathionine <=> L-Cysteine. Reaction R01001. No gene is listed for this step.

[Further reactions]
- 5'-Methylthioadenosine => 5-Methylthio-D-ribose. 5'-Methylthioadenosine + H2O <=> Adenine + 5-Methylthio-D-ribose (R01401, EC 3.2.2.9). Catalysed by adenosylhomocysteine nucleosidase: DEGR_21990.
- 5'-Methylthioadenosine => S-Methyl-5-thio-D-ribose 1-phosphate. 5'-Methylthioadenosine + Orthophosphate <=> Adenine + S-Methyl-5-thio-D-ribose 1-phosphate (R01402, EC 2.4.2.28). Catalysed by purine-nucleoside/S-methyl-5'-thioadenosine phosphorylase / adenosine deaminase: DEGR_02000.
- S-Adenosyl-L-methionine => S-Adenosyl-L-homocysteine. S-Adenosyl-L-methionine + DNA cytosine <=> S-Adenosyl-L-homocysteine + 5-Methylcytosine in DNA (R04858, EC 2.1.1.37). Catalysed by DNA (cytosine-5)-methyltransferase 1: DEGR_30450.
- O-Acetyl-L-serine + Hydrogen sulfide => L-Cysteine. O-Acetyl-L-serine + Hydrogen sulfide <=> L-Cysteine + Acetate (R00897, EC 2.5.1.47). Catalysed by cysteine synthase: DEGR_21810.
- L-Methionine => Methanethiol. L-Methionine + H2O <=> Methanethiol + Ammonia + 2-Oxobutanoate (R00654, EC 4.4.1.11). Catalysed by methionine-gamma-lyase: DEGR_34420.
- Methanethiol => L-Methionine. O-Acetyl-L-homoserine + Methanethiol <=> L-Methionine + Acetate (R00651, EC 2.5.1.49). Catalysed by O-acetylhomoserine (thiol)-lyase: DEGR_11780, DEGR_28210.
- L-Homoserine => O-Acetyl-L-homoserine. Acetyl-CoA + L-Homoserine <=> CoA + O-Acetyl-L-homoserine (R01776, EC 2.3.1.31). Catalysed by homoserine O-acetyltransferase/O-succinyltransferase: metX, DEGR_20360.
- O-Acetyl-L-homoserine => L-Homocysteine. O-Acetyl-L-homoserine + Hydrogen sulfide <=> L-Homocysteine + Acetate (R01287, EC 2.5.1.49). Catalysed by O-acetylhomoserine (thiol)-lyase: DEGR_11780, DEGR_28210.
- O-Acetyl-L-homoserine => L-Homocysteine. O-Acetyl-L-homoserine + Thiosulfate + Thioredoxin + H+ <=> L-Homocysteine + Sulfite + Thioredoxin disulfide + Acetate (R02026). Catalysed by O-acetylhomoserine (thiol)-lyase: DEGR_11780, DEGR_28210.
- 2-Oxobutanoate <=> (S)-2-Aminobutanoate. (S)-2-Aminobutanoate + 2-Oxoglutarate <=> 2-Oxobutanoate + L-Glutamate (R10991, EC 2.6.1.42). Catalysed by branched-chain amino acid aminotransferase: DEGR_21520.
- L-Cysteine <=> Pyruvate. L-Cysteine + H2O <=> Hydrogen sulfide + Pyruvate + Ammonia (R00782, EC 4.4.1.13). Catalysed by cysteine-S-conjugate beta-lyase: DEGR_21980.
- 3-Sulfino-L-alanine => 3-Sulfinylpyruvate. 3-Sulfino-L-alanine + 2-Oxoglutarate <=> 3-Sulfinylpyruvate + L-Glutamate (R02619, EC 2.6.1.1). Catalysed by aspartate aminotransferase: DEGR_18820; aspartate aminotransferase: DEGR_06860.
- Mercaptopyruvate => 3-Mercaptolactate. 3-Mercaptolactate + NAD+ <=> Mercaptopyruvate + NADH + H+ (R03104, EC 1.1.1.27). Catalysed by L-lactate dehydrogenase: ldh (DEGR_28480).
- Mercaptopyruvate => Pyruvate. Mercaptopyruvate + Thioredoxin <=> Hydrogen sulfide + Pyruvate + Thioredoxin disulfide (R03105, EC 2.8.1.2). Catalysed by thiosulfate/3-mercaptopyruvate sulfurtransferase: DEGR_05450, DEGR_30290.
- L-Cysteine <=> Mercaptopyruvate. L-Cysteine + 2-Oxoglutarate <=> Mercaptopyruvate + Glutamate (R00896, EC 2.6.1.1). Catalysed by aspartate aminotransferase: DEGR_18820; aspartate aminotransferase: DEGR_06860.
- L-Cysteate <=> 3-Sulfopyruvate. L-Cysteate + 2-Oxoglutarate <=> 3-Sulfopyruvate + L-Glutamate (R02433, EC 2.6.1.1). Catalysed by aspartate aminotransferase: DEGR_18820; aspartate aminotransferase: DEGR_06860.
- L-Cystine => Thiocysteine. L-Cystine + H2O <=> Pyruvate + Ammonia + Thiocysteine (R02408, EC 4.4.1.13). Catalysed by cysteine-S-conjugate beta-lyase: DEGR_21980.
- L-Serine => Dehydroalanine. L-Serine <=> Dehydroalanine + H2O (R00590, EC 4.3.1.17). Catalysed by L-serine dehydratase: DEGR_13260, DEGR_14540.
- 3-Phosphonooxypyruvate <=> 3-Phospho-D-glycerate. 3-Phospho-D-glycerate + NAD+ <=> 3-Phosphonooxypyruvate + NADH + H+ (R01513, EC 1.1.1.95). Catalysed by D-3-phosphoglycerate dehydrogenase / 2-oxoglutarate reductase: DEGR_19450.
- O-Phospho-L-serine => L-Cysteine. O-Phospho-L-serine + Hydrogen sulfide <=> L-Cysteine + Orthophosphate (R07274, EC 2.5.1.47). Catalysed by cysteine synthase: DEGR_21810.
- (2R)-3-Sulfolactate <=> 3-Sulfopyruvate. (2R)-3-Sulfolactate + NAD+ <=> 3-Sulfopyruvate + NADH + H+ (R07136, EC 1.1.1.37). Catalysed by malate dehydrogenase: mdh (DEGR_05720).
